developmental and epileptic encephalopathy 57
Mus musculus, Rat Genome Database disease ontology annotations

A developmental and epileptic encephalopathy characterized by onset in the first days or months of life of refractory multifocal seizures, global developmental delay with hypotonia, variably impaired intellectual development, and poor or absent language that has material basis in heterozygous mutation in the KCNT2 gene on chromosome 1q31.

Identifier: DOID:0080284
Synonyms: DEE57; early infantile epileptic encephalopathy 57; EIEE57; KCNT2-RELATED DISORDER
Parent terms: is a early infantile epileptic encephalopathy; is a autosomal dominant disease; is a developmental and epileptic encephalopathy
Evidence codes: ISO sequence orthology

Genes annotated directly (2):
- Trnt1 (tRNA nucleotidyl transferase, CCA-adding, 1): ISO from ClinVar PMID:25193871
- Kcnt2 (potassium channel, subfamily T, member 2): ISO from OMIM; ISO from ClinVar PMID:24166878
